Pathway: Biotin metabolism - Brevibacillus humidisoli
KEGG pathway bhui00780
Organism: Brevibacillus humidisoli (Prokaryotes > Bacteria > Bacilli > Brevibacillus)
Genes are placed on KEGG's reference pathway by orthology. The organism may not use every step.
Class: Metabolism > Metabolism of cofactors and vitamins

## Pimeloyl-ACP biosynthesis, BioC-BioH pathway, malonyl-ACP => pimeloyl-ACP (module M00572, partly present)
(1) Malonyl-[acyl-carrier protein] => Malonyl-[acp] methyl ester. Reaction R09543. No gene is listed for this step.
(2) Malonyl-[acp] methyl ester => 3-Ketoglutaryl-[acp] methyl ester. Malonyl-[acp] methyl ester + Malonyl-[acyl-carrier protein] <=> 3-Ketoglutaryl-[acp] methyl ester + CO2 + Acyl-carrier protein (R10115, EC 2.3.1.179). Catalysed by 3-oxoacyl-[acyl-carrier-protein] synthase II: fabF (LOK74_06145), LOK74_08055, LOK74_08770, LOK74_08775, fabF (LOK74_17510), fabF (LOK74_20275).
(3) 3-Ketoglutaryl-[acp] methyl ester => 3-Hydroxyglutaryl-[acp] methyl ester. 3-Ketoglutaryl-[acp] methyl ester + NADPH + H+ <=> 3-Hydroxyglutaryl-[acp] methyl ester + NADP+ (R10116, EC 1.1.1.100). Catalysed by 3-oxoacyl-[acyl-carrier protein] reductase: fabG (LOK74_06135), LOK74_06815, LOK74_07770, LOK74_07845, LOK74_08080, LOK74_08270, fabG (LOK74_08700), fabG (LOK74_08760), LOK74_08790, LOK74_11245, LOK74_11720, LOK74_12835, LOK74_20375, LOK74_23285.
(4) 3-Hydroxyglutaryl-[acp] methyl ester => Enoylglutaryl-[acp] methyl ester. 3-Hydroxyglutaryl-[acp] methyl ester <=> Enoylglutaryl-[acp] methyl ester + H2O (R10117, EC 4.2.1.59). Catalysed by 3-hydroxyacyl-[acyl-carrier-protein] dehydratase: LOK74_07955, LOK74_07965, fabZ (LOK74_08780), fabZ (LOK74_19175).
(5) Enoylglutaryl-[acp] methyl ester => Glutaryl-[acp] methyl ester. Enoylglutaryl-[acp] methyl ester + NADPH + H+ <=> Glutaryl-[acp] methyl ester + NADP+ (R10118, EC 1.3.1.10). Catalysed by enoyl-[acyl-carrier protein] reductase I: fabI (LOK74_04045).
(6) Glutaryl-[acp] methyl ester => 3-Ketopimeloyl-[acp] methyl ester. Glutaryl-[acp] methyl ester + Malonyl-[acyl-carrier protein] <=> 3-Ketopimeloyl-[acp] methyl ester + CO2 + Acyl-carrier protein (R10119, EC 2.3.1.179). Catalysed by 3-oxoacyl-[acyl-carrier-protein] synthase II: fabF, LOK74_08055, LOK74_08770, LOK74_08775.
(7) 3-Ketopimeloyl-[acp] methyl ester => 3-Hydroxypimeloyl-[acp] methyl ester. 3-Ketopimeloyl-[acp] methyl ester + NADPH + H+ <=> 3-Hydroxypimeloyl-[acp] methyl ester + NADP+ (R10120, EC 1.1.1.100). Catalysed by 3-oxoacyl-[acyl-carrier protein] reductase: fabG, LOK74_06815, LOK74_07770, LOK74_07845, LOK74_08080, LOK74_08270, LOK74_08790, LOK74_11245, LOK74_11720, LOK74_12835, LOK74_20375, LOK74_23285.
(8) 3-Hydroxypimeloyl-[acp] methyl ester => Enoylpimeloyl-[acp] methyl ester. 3-Hydroxypimeloyl-[acp] methyl ester <=> Enoylpimeloyl-[acp] methyl ester + H2O (R10121, EC 4.2.1.59). Catalysed by 3-hydroxyacyl-[acyl-carrier-protein] dehydratase: LOK74_07955, LOK74_07965, fabZ.
(9) Enoylpimeloyl-[acp] methyl ester => Pimeloyl-[acyl-carrier protein] methyl ester. Enoylpimeloyl-[acp] methyl ester + NADPH + H+ <=> Pimeloyl-[acyl-carrier protein] methyl ester + NADP+ (R10122, EC 1.3.1.10). Catalysed by enoyl-[acyl-carrier protein] reductase I: fabI.
(10) Pimeloyl-[acyl-carrier protein] methyl ester => Pimeloyl-[acyl-carrier protein]. Reaction R09725. No gene is listed for this step.

## Further reactions
* Dethiobiotin => Biotin. Dethiobiotin + Sulfur donor + 2 S-Adenosyl-L-methionine + 2 e- + 2 H+ <=> Biotin + 2 L-Methionine + 2 5'-Deoxyadenosine (R01078, EC 2.8.1.6). Catalysed by biotin synthase: bioB (LOK74_18025).
* Biotin => Biotinyl-5'-AMP. ATP + Biotin <=> Diphosphate + Biotinyl-5'-AMP (R01074, EC 6.3.4.15). Catalysed by BirA family transcriptional regulator, biotin operon repressor / biotin---[acetyl-CoA-carboxylase] ligase: LOK74_09740.
* Biotinyl-5'-AMP => Holo-[carboxylase]. Biotinyl-5'-AMP + Apo-[carboxylase] <=> AMP + Holo-[carboxylase] (R05145, EC 6.3.4.15). Catalysed by BirA family transcriptional regulator, biotin operon repressor / biotin---[acetyl-CoA-carboxylase] ligase: LOK74_09740.
